# Naphthalene degradation - Hyphobacterium sp. CCMP332
KEGG pathway hyt00626
Organism: Hyphobacterium sp. CCMP332 (Prokaryotes > Bacteria > Alphaproteobacteria > Hyphobacterium)
Derived from the reference map by orthology, which does not show that the pathway is active here.
Class: Metabolism > Xenobiotics biodegradation and metabolism

Reactions
* 1-Hydroxymethylnaphthalene => 1-Naphthaldehyde. 1-Hydroxymethylnaphthalene + NAD+ <=> 1-Naphthaldehyde + NADH + H+ (R06917, EC 1.1.1.1). Catalysed by S-(hydroxymethyl)glutathione dehydrogenase / alcohol dehydrogenase: HXX25_10000.
* (2-Naphthyl)methanol => 2-Naphthaldehyde. (2-Naphthyl)methanol + NAD+ <=> 2-Naphthaldehyde + NADH + H+ (R06927, EC 1.1.1.1). Catalysed by S-(hydroxymethyl)glutathione dehydrogenase / alcohol dehydrogenase: HXX25_10000.
